Pathway: Folate transport and metabolism - Mycobacterium orygis
KEGG pathway mory04981
Organism: Mycobacterium orygis (Prokaryotes > Bacteria > Actinomycetota > Mycobacterium)
The steps and any description are KEGG's general ones. This genome's genes are matched to them by orthology.
Only part of this genome's gene assignments is listed here.
Class: Organismal Systems > Digestive system

## Genes
- dfrA (MO_002888): dihydrofolate reductase [K00287; EC 1.5.1.3]
- mmuM (MO_002579): homocysteine S-methyltransferase [K00547; EC 2.1.1.10]
- metH (MO_002223): 5-methyltetrahydrofolate--homocysteine methyltransferase [K00548; EC 2.1.1.13]
- MO_002889: thymidylate synthase [K00560; EC 2.1.1.45]
- glyA (MO_000077): serine hydroxymethyltransferase [K00600; EC 2.1.2.1]
- glyA (MO_001176): serine hydroxymethyltransferase [K00600; EC 2.1.2.1]
- MO_001063: 5-formyltetrahydrofolate cyclo-ligase [K01934; EC 6.3.3.2]
